A KEGG organism pathway
Organism: Entomospira culicis (Prokaryotes > Bacteria > Spirochaetota > Entomospira)
Derived from the reference map by orthology, which does not show that the pathway is active here.
Only part of this genome's gene assignments is listed here.

Reactions
* Pyruvate <=> Acetyl-CoA. 2 Reduced ferredoxin + Acetyl-CoA + CO2 + 2 H+ <=> 2 Oxidized ferredoxin + Pyruvate + CoA (R01196, EC 1.2.7.1). Catalysed by pyruvate-ferredoxin/flavodoxin oxidoreductase: nifJ (PVA46_06980).
* Pyruvate => Oxaloacetate. ATP + Pyruvate + HCO3- <=> ADP + Orthophosphate + Oxaloacetate (R00344, EC 6.4.1.1). Catalysed by pyruvate carboxylase subunit B: PVA46_04185.

The pathway described above: Citrate cycle (TCA cycle) - Entomospira culicis
KEGG pathway ecul00020
Class: Metabolism > Carbohydrate metabolism

Modules complete in this genome
* Pyruvate oxidation, pyruvate => acetyl-CoA (M00307)
